A KEGG organism pathway
Organism: Globicephala melas (long-finned pilot whale) (Eukaryotes > Animals > Mammals > Artiodactyla)
Derived from the reference map by orthology, which does not show that the pathway is active here.

## Interactions and regulation (reference wiring, genes placed by orthology)
  Key: -> activation, -| inhibition, => induced expression, =| repressed expression, --- binding, -+- dissociation, ..> indirect effect, -/- lost interaction, ... state change.
  EGF -> EGFR
  EGFR -> PLCG1/PLCG2; SHC1 group (SHC1, SHC2, SHC3, SHC4) (phosphorylation)
  EGFR -> PIK3CA group (PIK3CA, PIK3CB, PIK3CD, PIK3R1, PIK3R3, PIK3R2)
  PLCG1/PLCG2 -> D-myo-Inositol 1,4,5-trisphosphate; Diacylglycerol
  Diacylglycerol -> PRKCA/PRKCB/PRKCG
  PRKCA/PRKCB/PRKCG -> HRAS/KRAS/NRAS (indirect effect)
  HRAS/KRAS/NRAS -> BRAF/RAF1/ARAF; PIK3CA group
  PIK3CA group -> Phosphatidylinositol-3,4,5-trisphosphate
  Phosphatidylinositol-3,4,5-trisphosphate -> AKT3/AKT2/AKT1
  AKT3/AKT2/AKT1 -> MTOR (phosphorylation)
  BRAF/RAF1/ARAF -> MAP2K1/MAP2K2 (phosphorylation)
  MAP2K1/MAP2K2 -> MAPK1/MAPK3 (phosphorylation)
  SHC1 group -> GRB2
  GRB2 -> SOS2/SOS1/115853210 [SOS]
  SOS2/SOS1/115853210 [SOS] -> HRAS/KRAS/NRAS
  TGFA -> EGFR
  PDGFA/PDGFB -> PDGFRA/PDGFRB
  PDGFRA/PDGFRB -> PLCG1/PLCG2; SHC1 group (phosphorylation)
  PDGFRA/PDGFRB -> PIK3CA group
  IGF1 -> IGF1R
  IGF1R -> PLCG1/PLCG2; SHC1 group (phosphorylation)
  IGF1R -> PIK3CA group
  Calcium cation -> CALM2 group (CALM2, CALM3, CALM1, CALML4, 115842197 [CALM], 115849936 [CALM], 115850276 [CALM]); PRKCA/PRKCB/PRKCG
  CALM2 group -> CAMK1D group (CAMK1D, CAMK1, CAMK1G, CAMK2A, CAMK2G, CAMK2D, CAMK2B, CAMK4)
  CAMK1D group -> HRAS/KRAS/NRAS (indirect effect)
  115839011 [CDKN2A] -/- MDM2
  MDM2 -| TP53
  TP53 => CDKN1A
  CDKN1A -| the complex of CCND1 + CDK4/CDK6
  the complex of CCND1 + CDK4/CDK6 phosphorylates RB1
  RB1 -+- E2F1/E2F2/E2F3
  PTEN -/- Phosphatidylinositol-3,4,5-trisphosphate
  D-myo-Inositol 1,4,5-trisphosphate -> PLCG1/PLCG2
  115839011 [CDKN2A] -/- the complex of CCND1 + CDK4/CDK6
  TP53 -/- CDKN1A; GADD45G/GADD45B/GADD45A; BAX; BAK1; DDB2; POLK
  the complex of CCND1 + CDK4/CDK6 phosphorylates RB1

## Genes
  PIK3CA (115856680): (RefSeq) phosphatidylinositol 4,5-bisphosphate 3-kinase catalytic subunit alpha isoform [K00922; EC 2.7.1.153]
  PIK3CB (115862047): (RefSeq) phosphatidylinositol 4,5-bisphosphate 3-kinase catalytic subunit beta isoform isoform X1 [K00922; EC 2.7.1.153]
  PIK3CD (115864996): (RefSeq) phosphatidylinositol 4,5-bisphosphate 3-kinase catalytic subunit delta isoform isoform X1 [K00922; EC 2.7.1.153]
  PTEN (115857731): phosphatidylinositol-3,4,5-trisphosphate 3-phosphatase and dual-specificity protein phosphatase PTEN [K01110; EC 3.1.3.16, 3.1.3.48, 3.1.3.67]
  PLCG1 (115845534): (RefSeq) 1-phosphatidylinositol 4,5-bisphosphate phosphodiesterase gamma-1 isoform X1 [K01116; EC 3.1.4.11]
  CDK4 (115858543): cyclin-dependent kinase 4 [K02089; EC 2.7.11.22]
  CDK6 (115853701): cyclin-dependent kinase 6 [K02091; EC 2.7.11.22]
  BAX (115862184): apoptosis regulator BAX [K02159]
  115842197: calmodulin-like [K02183]
  115849936: calmodulin-1-like [K02183]
  115850276: calmodulin-1-like [K02183]
  CALM2 (115854042): (RefSeq) calmodulin-2 isoform X2 [K02183]
  CALM3 (115862264): (RefSeq) calmodulin-3 [K02183]
  CALM1 (115867335): (RefSeq) calmodulin-1 [K02183]
  CALML4 (138842553): (RefSeq) LOW QUALITY PROTEIN: calmodulin-like protein 4 [K02183]
  PIK3R1 (115846155): (RefSeq) phosphatidylinositol 3-kinase regulatory subunit alpha isoform X1 [K02649]
  PIK3R3 (115860360): (RefSeq) phosphatidylinositol 3-kinase regulatory subunit gamma isoform X1 [K02649]
  PIK3R2 (115865378): (RefSeq) phosphatidylinositol 3-kinase regulatory subunit beta isoform X1 [K02649]
  PRKCA (115842743): (RefSeq) protein kinase C alpha type [K02677; EC 2.7.11.13]
  HRAS (115849552): (RefSeq) GTPase HRas isoform X1 [K02833]
  SOS2 (115852266): son of sevenless [K03099]
  115853210: son of sevenless [K03099]
  SOS1 (115854101): son of sevenless [K03099]
  POLK (115846799): DNA polymerase kappa [K03511; EC 2.7.7.7]
  EGF (115857342): epidermal growth factor [K04357]
  PDGFA (115849594): (RefSeq) platelet-derived growth factor subunit A [K04359]
  EGFR (115860975): epidermal growth factor receptor [K04361; EC 2.7.10.1]
  PDGFRA (115865632): platelet-derived growth factor receptor alpha [K04363; EC 2.7.10.1]
  GRB2 (115842619): (RefSeq) growth factor receptor-bound protein 2 isoform X1 [K04364]
  BRAF (115851757): B-Raf proto-oncogene serine/threonine-protein kinase [K04365; EC 2.7.11.1]
  RAF1 (115844121): RAF proto-oncogene serine/threonine-protein kinase [K04366; EC 2.7.11.1]
  MAP2K1 (115862891): mitogen-activated protein kinase kinase 1 [K04368; EC 2.7.12.2]
  MAP2K2 (115865036): mitogen-activated protein kinase kinase 2 [K04369; EC 2.7.12.2]
  MAPK1 (115841907): mitogen-activated protein kinase 1/3 [K04371; EC 2.7.11.24]
  MAPK3 (115861165): mitogen-activated protein kinase 1/3 [K04371; EC 2.7.11.24]
  GADD45G (115840078): growth arrest and DNA-damage-inducible protein [K04402]
  GADD45B (115846604): growth arrest and DNA-damage-inducible protein [K04402]
  GADD45A (115858245): growth arrest and DNA-damage-inducible protein [K04402]
  TP53 (115855875): tumor protein p53 [K04451]
  AKT3 (115859512): RAC serine/threonine-protein kinase [K04456; EC 2.7.11.1]
  AKT2 (115862431): RAC serine/threonine-protein kinase [K04456; EC 2.7.11.1]
  AKT1 (115867161): RAC serine/threonine-protein kinase [K04456; EC 2.7.11.1]
  CCND1 (115840411): G1/S-specific cyclin-D1 [K04503]
  CAMK2A (115840758): calcium/calmodulin-dependent protein kinase (CaM kinase) II [K04515; EC 2.7.11.17]
  CAMK2G (115856389): calcium/calmodulin-dependent protein kinase (CaM kinase) II [K04515; EC 2.7.11.17]
  CAMK2D (115857192): calcium/calmodulin-dependent protein kinase (CaM kinase) II [K04515; EC 2.7.11.17]
  CAMK2B (115860938): calcium/calmodulin-dependent protein kinase (CaM kinase) II [K04515; EC 2.7.11.17]
  IGF1R (115861920): insulin-like growth factor 1 receptor [K05087; EC 2.7.10.1]
  PDGFRB (115840755): platelet-derived growth factor receptor beta [K05089; EC 2.7.10.1]
  IGF1 (115852931): insulin-like growth factor 1 [K05459]
  PLCG2 (115856762): (RefSeq) 1-phosphatidylinositol 4,5-bisphosphate phosphodiesterase gamma-2 [K05859; EC 3.1.4.11]
  CAMK4 (115860252): calcium/calmodulin-dependent protein kinase IV [K05869; EC 2.7.11.17]
  SHC1 (115844713): SHC-transforming protein 1 [K06279]
  RB1 (115866627): retinoblastoma-associated protein [K06618]
  E2F3 (115866097): transcription factor E2F3 [K06620]
  115839011: cyclin-dependent kinase inhibitor 2A [K06621]
  CDKN1A (115860762): cyclin-dependent kinase inhibitor 1A [K06625]
  MDM2 (115858475): (RefSeq) E3 ubiquitin-protein ligase Mdm2 [K06643; EC 2.3.2.27]
  MTOR (115864626): (RefSeq) serine/threonine-protein kinase mTOR [K07203; EC 2.7.11.1]
  KRAS (115839163): (RefSeq) GTPase KRas isoform X2 [K07827]
  NRAS (115859783): (RefSeq) GTPase NRas [K07828]
  TGFA (115864085): transforming growth factor, alpha [K08774]
  CAMK1D (115842241): calcium/calmodulin-dependent protein kinase I [K08794; EC 2.7.11.17]
  CAMK1 (115844071): calcium/calmodulin-dependent protein kinase I [K08794; EC 2.7.11.17]
  CAMK1G (115861793): calcium/calmodulin-dependent protein kinase I [K08794; EC 2.7.11.17]
  ARAF (115848988): A-Raf proto-oncogene serine/threonine-protein kinase [K08845; EC 2.7.11.1]
  E2F2 (115862873): transcription factor E2F2 [K09389]
  DDB2 (115857474): DNA damage-binding protein 2 [K10140]
  BAK1 (115860821): Bcl-2 homologous antagonist/killer [K14021]
  PDGFB (115852784): (RefSeq) platelet-derived growth factor subunit B isoform X1 [K17386]
  SHC2 (115846651): SHC-transforming protein 2 [K17447]
  SHC3 (115840072): SHC-transforming protein 3 [K17448]
  SHC4 (115845068): SHC-transforming protein 4 [K17449]
  E2F1 (115839325): transcription factor E2F1 [K17454]
  PRKCB (115861107): classical protein kinase C beta type [K19662; EC 2.7.11.13]
  PRKCG (115847731): classical protein kinase C gamma type [K19663; EC 2.7.11.13]

This pathway is Glioma - Globicephala melas (long-finned pilot whale).
KEGG pathway gmf05214
Class: Human Diseases > Cancer: specific types
